Triacylglycerol biosynthesis in Streptomyces venezuelae

Class: Glycerolipid metabolism. Proteins placed by automatic annotation (unreviewed entries).

Member: diacylglycerol O-acyltransferase (EC 2.3.1.20). Genes: DEJ47_34220 (A0A5P2BK49)
  an acyl-CoA + a 1,2-diacyl-sn-glycerol = a triacyl-sn-glycerol + CoA [RHEA:10868]
